Amino acid metabolism > degradation > aromatic amino acid > tyrosine
Avicennia marina, MapMan bin assignment (PLAZA 5.0)

Identifier: 4.2.8.4
Parent bin: Amino acid metabolism > degradation > aromatic amino acid
Child terms with annotated genes: Amino acid metabolism > degradation > aromatic amino acid > tyrosine > tyrosine aminotransferase (TAT) (3); Amino acid metabolism > degradation > aromatic amino acid > tyrosine > homogentisate dioxygenase (1); Amino acid metabolism > degradation > aromatic amino acid > tyrosine > maleylacetoacetate isomerase (2); Amino acid metabolism > degradation > aromatic amino acid > tyrosine > fumarylacetoacetate hydrolase (FAH) (1)

Amino acid metabolism > degradation > aromatic amino acid > tyrosine > tyrosine aminotransferase (TAT) (3):
MSTRG.14325, MSTRG.15134, MSTRG.6818

Amino acid metabolism > degradation > aromatic amino acid > tyrosine > homogentisate dioxygenase (1):
MSTRG.14945

Amino acid metabolism > degradation > aromatic amino acid > tyrosine > maleylacetoacetate isomerase (2):
- MSTRG.27894
- MSTRG.4892

Amino acid metabolism > degradation > aromatic amino acid > tyrosine > fumarylacetoacetate hydrolase (FAH) (1):
- MSTRG.16025
